A KEGG organism pathway
Organism: Calycomorphotria hydatis (Prokaryotes > Bacteria > Planctomycetota > Calycomorphotria)
Genes are placed on KEGG's reference pathway by orthology. The organism may not use every step.

Reactions
3-Oxoadipyl-CoA => Succinyl-CoA + Acetyl-CoA. Succinyl-CoA + Acetyl-CoA <=> CoA + 3-Oxoadipyl-CoA (R00829, EC 2.3.1.16). Catalysed by acetyl-CoA acyltransferase: fadI (V22_22440).
3,4-Dihydroxybenzoate => 3-Carboxy-cis,cis-muconate. 3,4-Dihydroxybenzoate + Oxygen <=> 3-Carboxy-cis,cis-muconate (R01631, EC 1.13.11.3). Catalysed by protocatechuate 3,4-dioxygenase, beta subunit: pcaH (V22_21210).
3-Hydroxypimeloyl-CoA => 3-Oxopimeloyl-CoA. 3-Hydroxypimeloyl-CoA + NAD+ <=> 3-Oxopimeloyl-CoA + NADH + H+ (R05305, EC 1.1.1.35). Catalysed by 3-hydroxyacyl-CoA dehydrogenase / enoyl-CoA hydratase / 3-hydroxybutyryl-CoA epimerase: fadJ (V22_22430).
3-Oxopimeloyl-CoA => Glutaryl-CoA. 3-Oxopimeloyl-CoA + CoA <=> Glutaryl-CoA + Acetyl-CoA (R05586, EC 2.3.1.16). Catalysed by acetyl-CoA acyltransferase: fadI.
Crotonoyl-CoA => (S)-3-Hydroxybutanoyl-CoA. (S)-3-Hydroxybutanoyl-CoA <=> Crotonoyl-CoA + H2O (R03026, EC 4.2.1.17). Catalysed by 3-hydroxyacyl-CoA dehydrogenase / enoyl-CoA hydratase / 3-hydroxybutyryl-CoA epimerase: fadJ.
Acetoacetyl-CoA => Acetyl-CoA. 2 Acetyl-CoA <=> CoA + Acetoacetyl-CoA (R00238, EC 2.3.1.16, 2.3.1.9). Catalysed by acetyl-CoA C-acetyltransferase: fadI.

Name of this pathway: Benzoate degradation - Calycomorphotria hydatis
KEGG pathway chya00362
Class: Metabolism > Xenobiotics biodegradation and metabolism
